A KEGG organism pathway
Organism: Vibrio aquimaris (Prokaryotes > Bacteria > other Gammaproteobacteria > Vibrio)
Derived from the reference map by orthology, which does not show that the pathway is active here.
Only part of this genome's gene assignments is listed here.

[Reactions]
L-Methionine => S-Adenosyl-L-methionine. Orthophosphate + Diphosphate + S-Adenosyl-L-methionine <=> ATP + L-Methionine + H2O (R00177, EC 2.5.1.6). Catalysed by S-adenosylmethionine synthetase: metK (FIV01_02005).
3-Dehydroshikimate => 3,5-Dehydroshikimate. 3-Dehydroshikimate + NADP+ <=> 3,5-Dehydroshikimate + NADPH + H+ (R12885, EC 1.1.1.25). Catalysed by shikimate dehydrogenase: aroE (FIV01_00360).

This pathway is Biosynthesis of various plant secondary metabolites - Vibrio aquimaris.
KEGG pathway vaq00999
Class: Metabolism > Biosynthesis of other secondary metabolites
